L-cysteine degradation IV

Organism: Hordeum vulgare subsp. vulgare
Source: BarleyCyc enzyme list, placed on PMN pathways by enzyme name (computationally predicted pathway/genome database)

Identifier: PWY-8452
Pathway class: L-cysteine Degradation
Evidence in the reference record: experimental

Reaction steps:
1. L-cysteine + an unsulfurated [sulfur carrier] => L-alanine + a sulfurated [sulfur carrier] (EC 2.8.1.7; RXN-12588)
   enzyme: cysteine desulfurase, encoded by HORVU.MOREX.r3.3HG0286520, HORVU.MOREX.r3.4HG0404170, HORVU.MOREX.r3.2HG0178660, HORVU.MOREX.r3.4HG0345950, HORVU.MOREX.r3.4HG0352920, HORVU.MOREX.r3.5HG0474190

Genes (6): HORVU.MOREX.r3.3HG0286520, HORVU.MOREX.r3.4HG0404170, HORVU.MOREX.r3.2HG0178660, HORVU.MOREX.r3.4HG0345950, HORVU.MOREX.r3.4HG0352920, HORVU.MOREX.r3.5HG0474190
